pyrimidine deoxyribonucleotides de novo biosynthesis II in Saccharina japonica
Subsystem of sjapgem S.japonica carotenoid curated, a genome-scale metabolic model of Saccharina japonica. It holds 6 reactions and 21 genes.

- H+ + formate + CTP → dCTP + CO2 + H2O in the cytosol. RXN0-723, encoded by SJ17066.
- UTP + formate + H+ → dUTP + CO2 + H2O in the cytosol. RXN0-724, encoded by SJ17066.
- dUTP + H2O → H+ + dUMP + diphosphate in the cytosol. nucleotide diphosphatase, encoded by (SJ12893) or (SJ04934) or (SJ22529) or (SJ19893) or (SJ07337) or (SJ19894) or (SJ12166) or (SJ08856) or (SJ08998).
- a 5,10-methylene-tetrahydrofolate + dUMP → dTMP + a 7,8-dihydrofolate in the cytosol. thymidylate synthase, encoded by SJ19601.
- ATP + dTMP → dTDP + ADP in the cytosol. dTMP kinase, encoded by SJ01455.
- dTDP + ATP → ADP + dTTP in the cytosol. nucleoside diphosphate kinase, encoded by (SJ10125) or (SJ21816) or (SJ07124) or (SJ16893) or (SJ08159) or (SJ21705) or (SJ21967) or (SJ20794) or (SJ20076).

Genes: SJ10125, SJ21816, SJ07124, SJ16893, SJ08159, SJ21705, SJ21967, SJ20794, SJ20076, SJ01455, SJ12893, SJ04934, SJ22529, SJ19893, SJ07337, SJ19894, SJ12166, SJ08856, SJ08998, SJ17066, SJ19601